AGORA2 Staphylococcus hominis VCU122: Glutamate metabolism
Organism: Staphylococcus hominis VCU122
12 reactions and 16 genes.

- 1-Pyrroline-5-carboxylate + 2 H2O + NAD+ => L-glutamate + H+ + NADH in the cytosol. 1-pyrroline-5-carboxylate dehydrogenase (EC 1.5.1.12), encoded by SEVCU122_RS03760.
- ATP + L-glutamate + H+ <=> ADP + L-Glutamyl 1-phosphate in the cytosol. ATP:L-glutamate 1-phosphotransferase, encoded by SEVCU122_RS05070 or WP_002448058.1.
- ATP + L-glutamate + Ammonium => ADP + L-glutamine + H+ + phosphate in the cytosol. Glutamine Synthetase (EC 6.3.1.2), encoded by 904339.3.1817_18.peg.
- 2 L-glutamate + NADP+ <=> 2-Oxoglutarate + L-glutamine + H+ + NADPH in the cytosol. L-Glutamate:NADP+ oxidoreductase (transaminating) (EC 1.4.1.13), encoded by SEVCU122_RS01555 and SEVCU122_RS01560.
- 2-Oxoglutarate + D-alanine <=> D-Glutamate + Pyruvate in the cytosol. D-alanine transaminase (EC 2.6.1.21), encoded by SEVCU122_RS00685 or WP_002488018.1.
- D-Glutamate <=> 5-Oxo-D-proline + H2O in the cytosol. D-Glutamate hydro-lyase (cyclizing), encoded by SEVCU122_RS01245 or EGX58_RS08550.
- D-Glutamate <=> L-glutamate in the cytosol. glutamate racemase (EC 5.1.1.3), encoded by 904339.3.1972.peg.
- L-glutamate + H+ => 4-Aminobutanoate + CO2 in the cytosol. Glutamate Decarboxylase (EC 4.1.1.15), encoded by SEVCU122_RS02450.
- L-glutamate + H2O + NAD+ => 2-Oxoglutarate + H+ + NADH + Ammonium in the cytosol. glutamate dehydrogenase (NAD) (EC 1.4.1.4), encoded by 904339.3.926_6.peg.
- L-glutamate + H2O + NADP+ <=> 2-Oxoglutarate + H+ + NADPH + Ammonium in the cytosol. glutamate dehydrogenase (NADP) (EC 1.4.1.4), encoded by 904339.3.926_2.peg.
- 2-Oxoglutarate + L-glutamine + H+ + NADH => 2 L-glutamate + NAD+ in the cytosol. glutamate synthase (NADH2) (EC 1.4.1.13), encoded by 904339.3.322_2.peg or 904339.3.323_1.peg.
- L-Glutamate 5-semialdehyde + H2O + NAD+ => L-glutamate + 2 H+ + NADH in the cytosol. 1-pyrroline-5-carboxylate dehydrogenase (EC 1.5.1.12), encoded by SEVCU122_RS03760.